Protein biosynthesis > translation initiation > Pre-Initiation Complex (PIC) module > eIF3 mRNA-to-PIC binding complex > component eIF3d
Fragaria vesca, MapMan bin assignment (PLAZA 5.0)

Identifier: 17.4.1.3.4
Parent bin: Protein biosynthesis > translation initiation > Pre-Initiation Complex (PIC) module > eIF3 mRNA-to-PIC binding complex

Genes assigned to this bin (2):
- FvH4_5g27490
- FvH4_3g37950
